Pathway: Antifolate resistance - Phyllostomus hastatus (greater spear-nosed bat)
KEGG pathway phas01523
Organism: Phyllostomus hastatus (greater spear-nosed bat) (Eukaryotes > Animals > Mammals > Chiroptera)
Genes are placed on KEGG's reference pathway by orthology. The organism may not use every step.
Class: Human Diseases > Drug resistance: antineoplastic

[Interactions and regulation (reference wiring, genes placed by orthology)]
* Key: -> activation, -| inhibition, => induced expression, =| repressed expression, --- binding, -+- dissociation, ..> indirect effect, -/- lost interaction, ... state change.
* BGC 945 -| TYMS
* Plevitrexed (INN) -| TYMS
* Talotrexin ammonium (USAN) -| DHFR
* Trimetrexate (USAN/INN) -| DHFR
* CHUK/IKBKB/IKBKG -> NFKB1/RELA (indirect effect)
* NFKB1/RELA => TNF; IL1B; IL6

[Genes]
* DHFR (123824743): dihydrofolate reductase [K00287; EC 1.5.1.3]
* MTR (123805147): methionine synthase isoform X1 [K00548; EC 2.1.1.13]
* TYMS (123826006): thymidylate synthase [K00560; EC 2.1.1.45]
* SHMT1 (123809200): serine hydroxymethyltransferase, cytosolic [K00600; EC 2.1.2.1]
* SHMT2 (123812940): serine hydroxymethyltransferase, mitochondrial [K00600; EC 2.1.2.1]
* ATIC (123829906): bifunctional purine biosynthesis protein ATIC [K00602; EC 2.1.2.3, 3.5.4.10]
* GGH (123833368): gamma-glutamyl hydrolase [K01307; EC 3.4.19.9]
* FPGS (123823509): folylpolyglutamate synthase [K01930; EC 6.3.2.17]
* NFKB1 (123806785): nuclear factor NF-kappa-B p105 subunit isoform X1 [K02580]
* TNF (123810433): tumor necrosis factor isoform X1 [K03156]
* CHUK (123828668): inhibitor of nuclear factor kappa-B kinase subunit alpha isoform X1 [K04467; EC 2.7.11.10]
* IL1B (123811854): interleukin-1 beta [K04519]
* RELA (123829518): transcription factor p65 [K04735]
* IL6 (123811876): interleukin-6 isoform X1 [K05405]
* ABCC1 (123806336): multidrug resistance-associated protein 1 isoform X1 [K05665; EC 7.6.2.3]
* ABCC2 (123829060): LOW QUALITY PROTEIN: ATP-binding cassette sub-family C member 2 [K05666]
* ABCC3 (123816620): ATP-binding cassette sub-family C member 3 [K05667]
* ABCC5 (123826811): ATP-binding cassette sub-family C member 5 isoform X1 [K05668]
* ABCC4 (123818752): ATP-binding cassette sub-family C member 4 isoform X1 [K05673]
* 123806799: broad substrate specificity ATP-binding cassette transporter ABCG2 isoform X1 [K05681]
* 123806801: broad substrate specificity ATP-binding cassette transporter ABCG2-like [K05681]
* IKBKB (123807522): inhibitor of nuclear factor kappa-B kinase subunit beta isoform X1 [K07209; EC 2.7.11.10]
* IKBKG (123823081): NF-kappa-B essential modulator isoform X1 [K07210]
* GART (123828053): trifunctional purine biosynthetic protein adenosine-3 [K11787; EC 6.3.4.13, 2.1.2.2, 6.3.3.1]
* 123805426: folate receptor beta-like isoform X1 [K13649]
* FOLR1 (123805427): folate receptor alpha [K13649]
* SLC19A1 (123828102): reduced folate transporter isoform X1 [K14609]
* SLC46A1 (123817540): proton-coupled folate transporter [K14613]
* MTHFR (123831738): methylenetetrahydrofolate reductase (NADPH) [K25004; EC 1.5.1.53]
